EMBL GEMs Streptomyces kebangsaanensis SUK12: Mannan Metabolism
Organism: Streptomyces kebangsaanensis SUK12
3 reactions and 1 gene.
The model file names no subsystems; reactions are grouped by the subsystem or pathway that their identifiers have in BiGG, VMH, KEGG or MetaCyc, so a group may be only a fragment of its pathway.

1. Mannase
   H2O + Mannotetraose -> D-Mannose + Mannotriose (beta-1,4)  (cytosol)
   Genes: WP_073947153.1

2. Mannase
   H2O + Mannotriose (beta-1,4) -> D-Mannose + Mannobiose (beta-1,4)  (cytosol)
   Genes: WP_073947153.1

3. Mannase
   H2O + Mannobiose (beta-1,4) -> 2 D-Mannose  (cytosol)
   Genes: WP_073947153.1